# Pyruvate metabolism - Pseudoblastomonas flavescens
KEGG pathway aflv00620
Organism: Pseudoblastomonas flavescens (Prokaryotes > Bacteria > Alphaproteobacteria > Pseudoblastomonas)
Projected from a reference pathway through KEGG orthologs, so not all of it need apply to this organism.
Class: Metabolism > Carbohydrate metabolism

## Pyruvate oxidation, pyruvate => acetyl-CoA (module M00307, complete in this genome)
1) Pyruvate + Thiamin diphosphate => 2-(alpha-Hydroxyethyl)thiamine diphosphate. Pyruvate + Thiamin diphosphate <=> 2-(alpha-Hydroxyethyl)thiamine diphosphate + CO2 (R00014, EC 1.2.4.1). Catalysed by pyruvate dehydrogenase E1 component subunit alpha: pdhA (QQW98_11190); pyruvate dehydrogenase E1 component subunit beta: QQW98_11195.
2) 2-(alpha-Hydroxyethyl)thiamine diphosphate + Enzyme N6-(lipoyl)lysine <=> [Dihydrolipoyllysine-residue acetyltransferase] S-acetyldihydrolipoyllysine + Thiamin diphosphate (R03270, EC 1.2.4.1). Catalysed by pyruvate dehydrogenase E1 component subunit alpha: pdhA; pyruvate dehydrogenase E1 component subunit beta: QQW98_11195.
3) [Dihydrolipoyllysine-residue acetyltransferase] S-acetyldihydrolipoyllysine <=> Acetyl-CoA + Enzyme N6-(dihydrolipoyl)lysine. Acetyl-CoA + Enzyme N6-(dihydrolipoyl)lysine <=> CoA + [Dihydrolipoyllysine-residue acetyltransferase] S-acetyldihydrolipoyllysine (R02569, EC 2.3.1.12). Catalysed by pyruvate dehydrogenase E2 component (dihydrolipoyllysine-residue acetyltransferase): QQW98_11530.
- Alternative to steps 1-3: Pyruvate => Acetyl-CoA. Pyruvate + CoA + NAD+ <=> Acetyl-CoA + CO2 + NADH + H+ (R00209, EC 1.2.1.104). Catalysed by pyruvate dehydrogenase E1 component subunit alpha: pdhA; pyruvate dehydrogenase E1 component subunit beta: QQW98_11195; dihydrolipoyl dehydrogenase: lpdA (QQW98_09990), lpdA (QQW98_11515); pyruvate dehydrogenase E2 component (dihydrolipoyllysine-residue acetyltransferase): QQW98_11530. Alternatively: 2 Reduced ferredoxin + Acetyl-CoA + CO2 + 2 H+ <=> 2 Oxidized ferredoxin + Pyruvate + CoA (R01196, EC 1.2.7.11). Catalysed by 2-oxoglutarate/2-oxoacid ferredoxin oxidoreductase subunit alpha: QQW98_10845; 2-oxoglutarate/2-oxoacid ferredoxin oxidoreductase subunit beta: QQW98_10850.
4) Enzyme N6-(dihydrolipoyl)lysine <=> Enzyme N6-(lipoyl)lysine. Enzyme N6-(dihydrolipoyl)lysine + NAD+ <=> Enzyme N6-(lipoyl)lysine + NADH + H+ (R07618, EC 1.8.1.4). Catalysed by dihydrolipoyl dehydrogenase: lpdA.

## CAM (Crassulacean acid metabolism), light (module M00169, complete in this genome)
1) (S)-Malate <=> Pyruvate + CO2. (S)-Malate + NADP+ <=> Pyruvate + CO2 + NADPH + H+ (R00216, EC 1.1.1.40). Catalysed by malate dehydrogenase (oxaloacetate-decarboxylating)(NADP+): QQW98_04070.
2) Pyruvate <=> Phosphoenolpyruvate. ATP + Pyruvate + Orthophosphate <=> AMP + Phosphoenolpyruvate + Diphosphate (R00206, EC 2.7.9.1). Catalysed by pyruvate, orthophosphate dikinase: ppdK (QQW98_11780).

## Further reactions
- Oxaloacetate <=> (S)-Malate. (S)-Malate + NAD+ <=> Oxaloacetate + NADH + H+ (R00342, EC 1.1.1.37). Catalysed by malate dehydrogenase: mdh (QQW98_10015).
- Phosphoenolpyruvate => Pyruvate. ATP + Pyruvate <=> ADP + Phosphoenolpyruvate (R00200, EC 2.7.1.40). Catalysed by pyruvate kinase: pyk (QQW98_06215).
- Acetate <=> Acetyl adenylate. ATP + Acetate <=> Diphosphate + Acetyl adenylate (R00316, EC 6.2.1.1). Catalysed by acetyl-CoA synthetase: acs (QQW98_08260).
- Acetyl adenylate <=> Acetyl-CoA. Acetyl adenylate + CoA <=> AMP + Acetyl-CoA (R00236, EC 6.2.1.1). Catalysed by acetyl-CoA synthetase: acs.
- Acetyl-CoA => Acetoacetyl-CoA. 2 Acetyl-CoA <=> CoA + Acetoacetyl-CoA (R00238, EC 2.3.1.9). Catalysed by acetyl-CoA C-acetyltransferase: QQW98_02515, QQW98_03435, QQW98_03945, QQW98_04010, QQW98_09230, QQW98_10915.
- Acetyl-CoA => (S)-Malate. (S)-Malate + CoA <=> Acetyl-CoA + H2O + Glyoxylate (R00472, EC 2.3.3.9). Catalysed by malate synthase: QQW98_01525.
- Acetyl-CoA => Malonyl-CoA. ATP + Acetyl-CoA + HCO3- <=> ADP + Orthophosphate + Malonyl-CoA (R00742, EC 6.4.1.2). Catalysed by acetyl-CoA carboxylase, biotin carboxylase subunit: accC (QQW98_13700); acetyl-CoA carboxylase carboxyl transferase subunit alpha: QQW98_13030; acetyl-CoA carboxylase carboxyl transferase subunit beta: accD (QQW98_10385); acetyl-CoA carboxylase biotin carboxyl carrier protein: accB (QQW98_13695).
- Acetyl-CoA => alpha-Isopropylmalate. alpha-Isopropylmalate + CoA <=> Acetyl-CoA + 3-Methyl-2-oxobutanoic acid + H2O (R01213, EC 2.3.3.13). Catalysed by 2-isopropylmalate synthase: QQW98_11355.
- Oxaloacetate <=> Phosphoenolpyruvate. ATP + Oxaloacetate <=> ADP + Phosphoenolpyruvate + CO2 (R00341, EC 4.1.1.49). Catalysed by phosphoenolpyruvate carboxykinase (ATP): QQW98_01045.
- Phosphoenolpyruvate => Pyruvate. Nucleoside triphosphate + Pyruvate <=> NDP + Phosphoenolpyruvate (R02320, EC 2.7.1.40). Catalysed by pyruvate kinase: pyk.
- (S)-Malate <=> Fumarate. (S)-Malate <=> Fumarate + H2O (R01082, EC 4.2.1.2). Catalysed by fumarate hydratase, class I: QQW98_05155.
- Ethanol <=> Acetaldehyde. Ethanol + NAD+ <=> Acetaldehyde + NADH + H+ (R00754, EC 1.1.1.1). Catalysed by S-(hydroxymethyl)glutathione dehydrogenase / alcohol dehydrogenase: QQW98_03305, QQW98_07940, QQW98_08770.
- (R)-S-Lactoylglutathione => (R)-Lactate. (R)-S-Lactoylglutathione + H2O <=> Glutathione + (R)-Lactate (R01736, EC 3.1.2.6). Catalysed by hydroxyacylglutathione hydrolase: gloB (QQW98_10460), QQW98_13835.
- (R)-S-Lactoylglutathione <=> Methylglyoxal. (R)-S-Lactoylglutathione <=> Glutathione + Methylglyoxal (R02530, EC 4.4.1.5). Catalysed by lactoylglutathione lyase: QQW98_02690, QQW98_07980.

## Modules complete in this genome
- Pyruvate oxidation, pyruvate => acetyl-CoA (M00307)
- CAM (Crassulacean acid metabolism), light (M00169)
